Riboflavin metabolism - Pandoraea norimbergensis
KEGG pathway pnr00740
Organism: Pandoraea norimbergensis (Prokaryotes > Bacteria > Betaproteobacteria > Pandoraea)
Genes are placed on KEGG's reference pathway by orthology. The organism may not use every step.
Class: Metabolism > Metabolism of cofactors and vitamins

Riboflavin biosynthesis, plants and bacteria, GTP => riboflavin/FMN/FAD (module M00125, partly present)
1. GTP => 2,5-Diamino-6-(5-phospho-D-ribosylamino)pyrimidin-4(3H)-one. GTP + 4 H2O <=> Formate + 2,5-Diamino-6-(5-phospho-D-ribosylamino)pyrimidin-4(3H)-one + 2 Orthophosphate (R00425, EC 3.5.4.25). Catalysed by GTP cyclohydrolase II: AT302_25845; 3,4-dihydroxy 2-butanone 4-phosphate synthase / GTP cyclohydrolase II: AT302_01335.
2. 2,5-Diamino-6-(5-phospho-D-ribosylamino)pyrimidin-4(3H)-one => 5-Amino-6-(5'-phosphoribosylamino)uracil. 2,5-Diamino-6-(5-phospho-D-ribosylamino)pyrimidin-4(3H)-one + H2O <=> 5-Amino-6-(5'-phosphoribosylamino)uracil + Ammonia (R03459, EC 3.5.4.26). Catalysed by diaminohydroxyphosphoribosylaminopyrimidine deaminase / 5-amino-6-(5-phosphoribosylamino)uracil reductase: AT302_01275.
3. 5-Amino-6-(5'-phosphoribosylamino)uracil => 5-Amino-6-(5'-phospho-D-ribitylamino)uracil. 5-Amino-6-(5'-phospho-D-ribitylamino)uracil + NADP+ <=> 5-Amino-6-(5'-phosphoribosylamino)uracil + NADPH + H+ (R03458, EC 1.1.1.193). Catalysed by diaminohydroxyphosphoribosylaminopyrimidine deaminase / 5-amino-6-(5-phosphoribosylamino)uracil reductase: AT302_01275.
4. 5-Amino-6-(5'-phospho-D-ribitylamino)uracil => 5-Amino-6-(1-D-ribitylamino)uracil. Reaction R07280. No gene is listed for this step.
5. New starting compound: D-Ribulose 5-phosphate => L-3,4-Dihydroxybutan-2-one 4-phosphate. D-Ribulose 5-phosphate <=> L-3,4-Dihydroxybutan-2-one 4-phosphate + Formate (R07281, EC 4.1.99.12). Catalysed by 3,4-dihydroxy 2-butanone 4-phosphate synthase: AT302_15290; 3,4-dihydroxy 2-butanone 4-phosphate synthase / GTP cyclohydrolase II: AT302_01335.
6. 5-Amino-6-(1-D-ribitylamino)uracil + L-3,4-Dihydroxybutan-2-one 4-phosphate => 6,7-Dimethyl-8-(D-ribityl)lumazine. 5-Amino-6-(1-D-ribitylamino)uracil + L-3,4-Dihydroxybutan-2-one 4-phosphate <=> 6,7-Dimethyl-8-(D-ribityl)lumazine + 2 H2O + Orthophosphate (R04457, EC 2.5.1.78). Catalysed by 6,7-dimethyl-8-ribityllumazine synthase: AT302_01340, AT302_00150.
7. 6,7-Dimethyl-8-(D-ribityl)lumazine => Riboflavin. 2 6,7-Dimethyl-8-(D-ribityl)lumazine <=> Riboflavin + 5-Amino-6-(1-D-ribitylamino)uracil (R00066, EC 2.5.1.9). Catalysed by riboflavin synthase: AT302_23075.
8. Riboflavin => FMN. ATP + Riboflavin <=> ADP + FMN (R00549, EC 2.7.1.26). Catalysed by riboflavin kinase / FMN adenylyltransferase: AT302_02705.
9. FMN => FAD. ATP + FMN <=> Diphosphate + FAD (R00161, EC 2.7.7.2). Catalysed by riboflavin kinase / FMN adenylyltransferase: AT302_02705.

Further reactions
  FMN => Riboflavin. FMN + H2O <=> Riboflavin + Orthophosphate (R00548, EC 3.1.3.2). Catalysed by 4-phytase / acid phosphatase: AT302_12140, AT302_02035; acid phosphatase (class A): AT302_13365, AT302_20590.
  Dimethylallyl phosphate + Reduced FMN => Prenylated FMNH2. Dimethylallyl phosphate + Reduced FMN <=> Prenylated FMNH2 + Orthophosphate (R11225, EC 2.5.1.129). Catalysed by flavin prenyltransferase: AT302_05600.
  FMN => Reduced FMN. Reduced FMN + NADP+ <=> FMN + NADPH + H+ (R05706, EC 1.5.1.38). Catalysed by FMN reductase: AT302_24275.
  Dimethylallyl diphosphate => Dimethylallyl phosphate. Dimethylallyl diphosphate + H2O <=> Dimethylallyl phosphate + Orthophosphate (R12896, EC 3.6.1.-). Catalysed by ADP-ribose diphosphatase: AT302_24605.

Compounds on the reference map, across all species
FAD; GTP; FMN; D-Ribulose 5-phosphate; Dimethylallyl diphosphate; Riboflavin; Ribitol; Reduced riboflavin; 5-Amino-6-(5'-phosphoribosylamino)uracil; 2,5-Diamino-6-(5-phospho-D-ribosylamino)pyrimidin-4(3H)-one; FADH2; Prenol; Lumichrome; Reduced FMN; Dimethylbenzimidazole; 6,7-Dimethyl-8-(D-ribityl)lumazine; 5-Amino-6-(5'-phospho-D-ribitylamino)uracil; 5-Amino-6-(1-D-ribitylamino)uracil; 7-Hydroxy-6-methyl-8-ribityllumazine; L-3,4-Dihydroxybutan-2-one 4-phosphate; 2-Amino-5-formylamino-6-(5-phospho-D-ribosylamino)pyrimidin-4(3H)-one; 2,5-Diamino-6-(5-phospho-D-ribitylamino)pyrimidin-4(3H)-one; Dimethylallyl phosphate; Prenylated FMNH2

Related pathways
  Pentose phosphate pathway; Pentose and glucuronate interconversions; Purine metabolism; Porphyrin metabolism; Terpenoid backbone biosynthesis
